Organism: Chara braunii
Source: MapMan bin assignment (PLAZA 5.0)

Amino acid transporter (2):
CBR_g30253, CBR_g34596

Cationic amino acid transporter (5):
CBR_g36274, CBR_g61206, CBR_g23144, CBR_g6412, CBR_g51009

MapMan bin: Solute transport > carrier-mediated transport > APC superfamily > APC family
Identifier: 24.2.3.5
Parent bin: Solute transport > carrier-mediated transport > APC superfamily
Child terms with annotated genes: Solute transport > carrier-mediated transport > APC superfamily > APC family > amino acid transporter (LAT) (2); Solute transport > carrier-mediated transport > APC superfamily > APC family > cationic amino acid transporter (CAT) (5)
